Arginine biosynthesis - Chryseobacterium rhizoplanae
KEGG pathway crhi00220
Organism: Chryseobacterium rhizoplanae (Prokaryotes > Bacteria > Bacteroidota > Chryseobacterium)
Derived from the reference map by orthology, which does not show that the pathway is active here.
Class: Metabolism > Amino acid metabolism

## Arginine biosynthesis, glutamate => acetylcitrulline => arginine (module M00845, partly present)
1. L-Glutamate => N-Acetyl-L-glutamate. Reaction R00259. No gene is listed for this step.
2. N-Acetyl-L-glutamate => N-Acetyl-L-glutamate 5-phosphate. ATP + N-Acetyl-L-glutamate <=> ADP + N-Acetyl-L-glutamate 5-phosphate (R02649, EC 2.7.2.8). Catalysed by acetylglutamate kinase: argB (KB553_00480).
3. N-Acetyl-L-glutamate 5-phosphate => N-Acetyl-L-glutamate 5-semialdehyde. N-Acetyl-L-glutamate 5-semialdehyde + Orthophosphate + NADP+ <=> N-Acetyl-L-glutamate 5-phosphate + NADPH + H+ (R03443, EC 1.2.1.38). Catalysed by N-acetyl-gamma-glutamyl-phosphate reductase: argC (KB553_00465).
4. N-Acetyl-L-glutamate 5-semialdehyde => N-Acetylornithine. N-Acetylornithine + 2-Oxoglutarate <=> N-Acetyl-L-glutamate 5-semialdehyde + L-Glutamate (R02283, EC 2.6.1.11). Catalysed by acetylornithine/N-succinyldiaminopimelate aminotransferase: KB553_00470, KB553_10815.
5. N-Acetylornithine + Carbamoyl phosphate => N-Acetyl-L-citrulline. Reaction R07245. No gene is listed for this step.
6. N-Acetyl-L-citrulline => L-Citrulline. N-Acetyl-L-citrulline + H2O <=> Acetate + L-Citrulline (R09107, EC 3.5.1.16). Catalysed by acetylornithine deacetylase: KB553_00485.
7. L-Citrulline + L-Aspartate => N-(L-Arginino)succinate. ATP + L-Citrulline + L-Aspartate <=> AMP + Diphosphate + N-(L-Arginino)succinate (R01954, EC 6.3.4.5). Catalysed by argininosuccinate synthase: argG (KB553_00460).
8. N-(L-Arginino)succinate => L-Arginine + Fumarate. N-(L-Arginino)succinate <=> Fumarate + L-Arginine (R01086, EC 4.3.2.1). Catalysed by argininosuccinate lyase: argH (KB553_00490).

## Ornithine-ammonia cycle (module M00978, partly present)
1. Ammonia => L-Glutamine. ATP + L-Glutamate + Ammonia <=> ADP + Orthophosphate + L-Glutamine (R00253, EC 6.3.1.2). Catalysed by glutamine synthetase: KB553_16830.
2. L-Glutamine => Carbamoyl phosphate. 2 ATP + L-Glutamine + HCO3- + H2O <=> 2 ADP + Orthophosphate + L-Glutamate + Carbamoyl phosphate (R00575, EC 6.3.5.5). Catalysed by carbamoyl-phosphate synthase large subunit: carB (KB553_00515); carbamoyl-phosphate synthase small subunit: KB553_00505.
3. Carbamoyl phosphate => L-Citrulline. Reaction R01398. No gene is listed for this step.
4. L-Citrulline => N-(L-Arginino)succinate. Reaction R01954 (argG), as in step 7 of module M00845.
5. N-(L-Arginino)succinate => L-Arginine. Reaction R01086 (argH), as in step 8 of module M00845.
6. L-Arginine => CO2 + Ammonia. Reaction R13308. No gene is listed for this step.

## Further reactions
N-Acetylornithine => L-Ornithine. N-Acetylornithine + H2O <=> Acetate + L-Ornithine (R00669, EC 3.5.1.16). Catalysed by acetylornithine deacetylase: KB553_00485.
L-Glutamate <=> Ammonia. L-Glutamate + NADP+ + H2O <=> 2-Oxoglutarate + Ammonia + NADPH + H+ (R00248, EC 1.4.1.4). Catalysed by glutamate dehydrogenase (NADP+): gdhA (KB553_16570).
L-Glutamine => Ammonia. L-Glutamine + H2O <=> L-Glutamate + Ammonia (R00256, EC 3.5.1.2, 6.3.5.5). Catalysed by glutaminase: glsA (KB553_07420); carbamoyl-phosphate synthase large subunit: carB; carbamoyl-phosphate synthase small subunit: KB553_00505.
Urea => Ammonia + HCO3-. Urea + 2 H2O <=> HCO3- + 2 Ammonia (R13420, EC 3.5.1.5). Catalysed by urease subunit alpha: ureC (KB553_07650); urease subunit beta: ureB (KB553_07655); urease subunit gamma: ureA (KB553_07660).
2-Oxoglutarate => L-Glutamate. L-Aspartate + 2-Oxoglutarate <=> Oxaloacetate + L-Glutamate (R00355, EC 2.6.1.1). Catalysed by aspartate aminotransferase: KB553_02075, KB553_11175, KB553_04365.
